Organism: Cyanidioschyzon merolae
Source: MapMan bin assignment (Mercator4 X4, Ensembl Plants 39)

Genes assigned to this bin (1):
- atpH (ATPase III subunit)

MapMan bin: Photosynthesis > photophosphorylation > ATP synthase complex > membrane CF0 subcomplex > subunit c
Identifier: 1.1.9.1.4
Parent bin: Photosynthesis > photophosphorylation > ATP synthase complex > membrane CF0 subcomplex
